IgSF CAM signaling - Semicossyphus pulcher (California sheephead)
KEGG pathway spul04517
Organism: Semicossyphus pulcher (California sheephead) (Eukaryotes > Animals > Fishes > other Teleostei)
Genes are placed on KEGG's reference pathway by orthology. The organism may not use every step.

Interactions and regulation (reference wiring, genes placed by orthology)
  ank2b binds sptbn5 group (sptbn5, sptbn4a, sptan1, sptbn2, 138588307 [SPTBN1_4_5], 138594892 [SPTBN1_4_5], 138597520 [SPTBN1_4_5]).
  f11r.1 binds f11r.1.
  f11r.1 activates afdna/138591162 [AF6], rapgef2b/138597864 [RAPGEF6], the complex of pard3ab/138595814 [PARD3] + pard6b/pard6gb/pard6a + prkci and tjp2a.
  rapgef2b/138597864 [RAPGEF6] activates rap1aa/138605369 [RAP1A]/138599192 [RAP1B].
  afdna/138591162 [AF6] activates rap1aa/138605369 [RAP1A]/138599192 [RAP1B].
  ezra/ezrb binds actb1/actb2/138609765 [ACTB_G1].
  ntn2 group (ntn2, ntn1a, ntn5, ntn1b) binds dcc.
  dcc activates ptk2aa/138583691 [PTK2], nck1b, pak1 and plcg1/plcg2/138607668 [PLCG1].
  ptk2aa/138583691 [PTK2] activates fynb group (fynb, fyna, src, 138605336 [SRC]).
  fynb group activates rhoab group (rhoab, rhoaa, 138589621 [RHOA], 138590252 [RHOA], 138606217 [RHOA], 138606426 [RHOA]).
  plcg1/plcg2/138607668 [PLCG1] activates D-myo-Inositol 1,4,5-trisphosphate.
  pak1 activates cdc42l group (cdc42l, 138589701 [CDC42], 138606272 [CDC42], 138609504 [CDC42]) and rac1b/138593112 [RAC1].
  nck1b activates cdc42l group and rac1b/138593112 [RAC1].
  ntn2 group binds the complex of unc5b group (unc5b, unc5a, unc5da, unc5cb, unc5db, 138610285 [UNC5]) + dcc.
  The complex of unc5b group + dcc activates ptpn11b/ptpn11a.
  src/138605336 [SRC] activates the complex of unc5b group + dcc by phosphorylation.
  ptk2aa/138583691 [PTK2] activates the complex of unc5b group + dcc by phosphorylation.
  itga5 group (itga5, 138605484 [ITGA5], 138593509 [ITGB3], 138604098 [ITGB3]) binds f11r.1.
  itgb2/138604853 [ITGAL] binds f11r.1.
  jam2b group (jam2b, jam2a, jam3a, 138595092 [JAM3]) binds jam2b/jam2a.
  jam2b/jam2a activates the complex of pard3ab/138595814 [PARD3] + pard6b/pard6gb/pard6a + prkci and tjp2a.
  itga4/itgb1a/138611219 [ITGB1] binds jam2b/jam2a.
  jam2b group binds jam3a/138595092 [JAM3].
  jam3a/138595092 [JAM3] activates the complex of pard3ab/138595814 [PARD3] + pard6b/pard6gb/pard6a + prkci and tjp2a.
  cxadr/vsig8b/138605027 [CXADR] binds jam3a/138595092 [JAM3].
  itgam.3/itgb2 binds jam3a/138595092 [JAM3].
  l1cama/138589303 [L1CAM] binds l1cama/138589303 [L1CAM].
  l1cama/138589303 [L1CAM] activates kdr, fgfr1b/fgfr1a, the complex of nrp1a/138611307 [NRP1] + plxna2 group (plxna2, plxna4, plxna1b, 138590044 [PLXNA], 138605325 [PLXNA], 138608204 [PLXNA]), ank2b and ezra/ezrb.
  cntn1b/138612561 [CNTN1] binds l1cama/138589303 [L1CAM].
  gldn binds nfascb/nfasca.
  nfascb/nfasca activates ank2b, ezra/ezrb and scn8aa/scn8ab.
  slit1a/slit2/138594311 [SLIT1] binds robo1 group (robo1, robo2, 138605613 [ROBO1], 138595835 [ROBO2]).
  robo1 group activates abl1.
  robo1 group inhibits akt3a group (akt3a, akt1, akt3b, akt2, 138595551 [AKT]).
  abl1 inhibits ctnnb1/138608347 [CTNNB1] by phosphorylation.
  ctnnb1/138608347 [CTNNB1] binds cdh2/138607047 [CDH2].
  akt3a group inhibits gsk3ba by phosphorylation.
  gsk3ba inhibits ctnnb1/138608347 [CTNNB1] by phosphorylation.
  robo3 activates robo1 group.
  itgb2 binds jam3a/138595092 [JAM3].
  itga5 group binds jam3a/138595092 [JAM3].
  igsf5b/igsf5a binds igsf5b/igsf5a.
  igsf5b/igsf5a activates magi1b/138589276 [AIP3].
  jam3a/138595092 [JAM3] binds cxadr/vsig8b/138605027 [CXADR].
  cxadr/vsig8b/138605027 [CXADR] activates magi1b/138589276 [AIP3] and 138597864 [RAPGEF6].
  magi1b/138589276 [AIP3] activates rap1aa/138605369 [RAP1A]/138599192 [RAP1B].
  138597864 [RAPGEF6] activates rap1aa/138605369 [RAP1A]/138599192 [RAP1B].
  cxadr/vsig8b/138605027 [CXADR] binds cxadr/vsig8b/138605027 [CXADR].
  The complex of cntnap1 + cntn1b/138612561 [CNTN1] binds nfascb/nfasca.
  slit2 binds robo2/138595835 [ROBO2].
  robo2/138595835 [ROBO2] inhibits nck1b.
  nck1b activates the complex of waslb/wasla + pak6b group (pak6b, pak1, pak2b, pak5, 138591053 [PAK6], 138590981 [PAK2], 138595101 [PAK3]).
  The complex of waslb/wasla + pak6b group activates actb1/actb2/138609765 [ACTB_G1].
  nphs1 activates nck1b.
  esamb/esama binds esamb/esama.
  esamb/esama activates magi1b/138589276 [AIP3].
  clmpb/138599846 [ASAM] binds clmpb/138599846 [ASAM].
  cntn1b/138612561 [CNTN1] binds cntn1b/138612561 [CNTN1].
  cntn1b/138612561 [CNTN1] activates epb41l3b group (epb41l3b, epb41l2, 138589201 [EPB41L1_2_3], 138595609 [EPB41L1_2_3], 138606300 [EPB41L1_2_3]) and fynb/fyna.
  epb41l3b group binds sptan1/sptbn2.
  nfascb/nfasca binds cntn1b/138612561 [CNTN1].
  l1cama/138589303 [L1CAM] binds cntn1b/138612561 [CNTN1].
  ptprz1a/138599842 [PTPRZ] binds cntn1b/138612561 [CNTN1].
  cntnap1 activates cntn1b/138612561 [CNTN1].
  slit2 binds the complex of robo1/138605613 [ROBO1] + robo4.
  The complex of robo1/138605613 [ROBO1] + robo4 activates unc5b group, cdc42l group and git1.
  unc5b group inhibits kdr.
  git1 inhibits arf6a/arf6b.
  arf6a/arf6b activates rac1b/138593112 [RAC1].
  cdc42l group activates baiap2b/138584346 [BAIAP2]/138602863 [BAIAP2].
  baiap2b/138584346 [BAIAP2]/138602863 [BAIAP2] indirectly activates actb1/actb2/138609765 [ACTB_G1].
  ptprdb group (ptprdb, ptprfa, ptprsa, 138600380 [PTPRD], 138611277 [PTPRF], 138611396 [PTPRS]) binds ptprdb group.
  ptprdb group activates ppfia1 group (ppfia1, ppfia2, ppfia3, ppfia4, 138593822 [PPFIA]), the complex of caskin1 + 138608253 [CASK] and triob/138608714 [TRIO].
  ppfia1 group activates rims1a/138605003 [RIMS1], git1 and grip1/grip2b/138589644 [GRIP].
  triob/138608714 [TRIO] activates rhoab group and rac1b/138593112 [RAC1].
  lrfn5a/lrfn5b binds ptprdb group.
  lrrc4bb/lrrc4ba binds ptprdb group.
  lrrc4cb/138613527 [LRRC4C] binds ptprfa/138611277 [PTPRF].
  nphs1 binds nphs1.
  nphs1 activates cd2ap and the complex of pard3ab/138595814 [PARD3] + pard6b/pard6gb/pard6a + prkci.
  nck1b indirectly activates waslb/wasla.
  waslb/wasla indirectly activates arpc5b group (arpc5b, arpc4, arpc3, arpc1a, arpc1b, actr3b, actr2a, arpc2, 138611499 [ARPC5], 138605768 [ARPC4], 138603113 [ARPC1A_B], 138592301 [ACTR3], 138603611 [ACTR3], 138588268 [ACTR2], 138600571 [ACTR2]).
  arpc5b group activates actb1/actb2/138609765 [ACTB_G1].
  cd2ap indirectly activates nphs2.
  nphs2 activates trpc6a/trpc6b and actb1/actb2/138609765 [ACTB_G1].
  magi1b/magi2a/138589276 [AIP3] activates actb1/actb2/138609765 [ACTB_G1].
  ntrk3b/138613370 [NTRK3] binds ptprsa/138611396 [PTPRS].
  ptprsa/138611396 [PTPRS] activates ctnnb1/138608347 [CTNNB1] by dephosphorylation.
  ctnnb1/138608347 [CTNNB1] binds cdh1/138612775 [CDH1].
  slitrk5b group (slitrk5b, slitrk5, slitrk6, slitrk2, 138603650 [SLITRK1]) binds ptprsa/138611396 [PTPRS].
  il1rapl1a/il1rapl2/138603388 [IL1RAPL] binds ptprdb/138600380 [PTPRD].
  ptprdb/138600380 [PTPRD] activates mtss2b group (mtss2b, mtss1, mtss1la, 138583936 [MTSS1], 138608495 [MTSS1]).
  il1rap binds ptprdb/138600380 [PTPRD].
  nlgn2b group (nlgn2b, nlgn3b, nlgn3a, nlgn2a, nlgn4xa, nlgn1, 138592182 [NLGN]) binds ptprdb/138600380 [PTPRD].
  mpz binds mpz.
  mpz activates pmp22b/pmp22a and mbpa/138583589 [MBP]/138583590 [MBP].
  rhoaa group (rhoab, rhoaa, rac1b, 138589621 [RHOA], 138590252 [RHOA], 138606217 [RHOA], 138606426 [RHOA], 138593112 [RAC1]) indirectly activates ptk2aa/138583691 [PTK2], bcar1 and mylka group (mylka, mylk5, mylk4b, mylk4a, 138593908 [MYLK]).
  rhoaa group activates msna group (msna, ezra, ezrb, 138598007 [MSN], 138592228 [RDX], 138603357 [RDX]) and actn1/actn4.
  actn1/actn4 binds actb1/actb2/138609765 [ACTB_G1].
  msna group binds actb1/actb2/138609765 [ACTB_G1].
  prkcaa group (prkcaa, prkcab, prkcba, prkcg, 138604128 [PRKCB]) indirectly activates mapk13 group (mapk13, mapk14a, mapk12b, mapk11, mapk14b, mapk12a, 138589999 [P38]), mapk8a group (mapk8a, mapk8b, mapk9, mapk10) and mapk3/mapk1.
  slitrk3a group (slitrk3a, slitrk2, 138603650 [SLITRK1], 138591727 [SLITRK3]) binds ptprdb/138600380 [PTPRD].
  nectin3a group (nectin3a, nectin3b, nectin1b, nectin1a, nectin4a, nectin4b, 138592446 [NECTIN1], 138592678 [NECTIN1]) binds nectin1b group (nectin1b, nectin1a, 138592446 [NECTIN1], 138592678 [NECTIN1]).
  nectin1b group activates afdna/138591162 [AF6].
  afdna/138591162 [AF6] activates lmo7a/138587334 [LMO7], ssx2ipa/138594520 [SSX2IP]/138607986 [SSX2IP], actn1/actn4, 138588142 [SORBS1], 138588697 [VCL]/138593579 [VCL] and cdc42l group.
  ssx2ipa/138594520 [SSX2IP]/138607986 [SSX2IP] activates actb1/actb2/138609765 [ACTB_G1].
  lmo7a/138587334 [LMO7] activates actb1/actb2/138609765 [ACTB_G1].
  actn1/actn4 activates actb1/actb2/138609765 [ACTB_G1].
  cdc42l group indirectly activates iqgap1.
  rap1aa/138605369 [RAP1A]/138599192 [RAP1B] indirectly activates iqgap1.
  138588142 [SORBS1] activates actb1/actb2/138609765 [ACTB_G1].
  138588697 [VCL]/138593579 [VCL] activates actb1/actb2/138609765 [ACTB_G1].
  nectin3a/nectin3b/138583686 [NECTIN2] binds 138583686 [NECTIN2].
  138583686 [NECTIN2] activates afdna/138591162 [AF6].
  GD1b/D-Galactosyl-N-acetyl-D-galactosaminyl-(N-acetylneuraminyl)-D-galactosyl-D-glucosylceramide/N-Acetylneuraminyl-D-galactosyl-N-acetyl-D-galactosaminyl-(N-acetylneuraminyl)-D-galactosyl-D-glucosylceramide binds mag/138584628 [MAG].
  mag/138584628 [MAG] activates tuba1c group (tuba1c, tuba5, tubb5, tubb6, tubb4bl, tubb1, tubb2b, 138589319 [TUBA], 138589328 [TUBA], 138589329 [TUBA], 138589882 [TUBA], 138592008 [TUBA], 138592062 [TUBA], 138592155 [TUBA], 138603316 [TUBA], 138603367 [TUBA], 138603369 [TUBA], 138603486 [TUBA], 138590818 [TUBB], 138595421 [TUBB], 138608344 [TUBB], 138611348 [TUBB]) and dynll2a/dynll2b/dynll1.
  fynb/fyna/lck activates prkcq and inpp5d by phosphorylation.
  inpp5d indirectly activates dok2.
  dok2 indirectly activates 138609920 [RASA1].
  nectin3b group (nectin3a, nectin3b, nectin1b, nectin1a, nectin4a, nectin4b, 138592446 [NECTIN1], 138592678 [NECTIN1], 138583686 [NECTIN2]) binds nectin3a/nectin3b.
  nectin3a/nectin3b activates afdna/138591162 [AF6].
  nectin1a group (nectin1b, nectin1a, nectin4a, nectin4b, 138592446 [NECTIN1], 138592678 [NECTIN1]) binds nectin4a/nectin4b.
  nectin4a/nectin4b activates afdna/138591162 [AF6].
  cadm4 group (cadm4, cadm2a, cadm2b, cadm3, nectin1b, nectin1a, 138598341 [CADM1], 138592446 [NECTIN1], 138592678 [NECTIN1]) binds cadm3.
  cadm3 activates 138608253 [CASK], mpp3a group (mpp3a, pals2a, pals2b, 138593192 [MPP3]) and epb41l3b group.
  mpp3a group indirectly activates actb1/actb2/138609765 [ACTB_G1].
  138608253 [CASK] indirectly activates actb1/actb2/138609765 [ACTB_G1].
  epb41l3b group indirectly activates actb1/actb2/138609765 [ACTB_G1].
  cadm2a group (cadm2a, cadm2b, nectin3a, nectin3b, cadm3, 138598341 [CADM1]) binds 138598341 [CADM1].
  138598341 [CADM1] activates 138608253 [CASK], mpp3a group and epb41l3b group.
  138594408 [CD84] group (138594408 [CD84], 138594409 [CD84], 138594410 [CD84], 138594564 [CD84], 138604897 [CD84]) binds 138594408 [CD84] group.
  138594408 [CD84] group activates 138596288 [SH2D1B], ptpn6/ptpn11b/ptpn11a, inpp5d and 138590196 [CSK]/138613309 [CSK].
  138596288 [SH2D1B] activates fynb/fyna.
  fynb/fyna activates plcg1/plcg2/138607668 [PLCG1] by phosphorylation.
  plcg1/plcg2/138607668 [PLCG1] indirectly activates Calcium cation.
  plcg1/plcg2/138607668 [PLCG1] indirectly activates mapk3/mapk1.
  138604997 [CRTAM] binds 138598341 [CADM1].
  grb2b activates lcp2b/lcp2a.
  grb2b indirectly activates pik3r1 group (pik3r1, pik3r3b, pik3r2, pik3cd, 138607241 [PIK3R1_2_3], 138609862 [PIK3R1_2_3], 138611450 [PIK3R1_2_3], 138600565 [PIK3CA_B_D]).
  pik3r1 group indirectly activates akt3a group.
  akt3a group inhibits foxo1a/138598088 [FOXO1] by phosphorylation.
  grb2b activates inpp5d.
  inpp5d indirectly inhibits map2k1/map2k2a/map2k2b, pik3r1 group and traf6.
  pik3r1 group indirectly activates pdpk1b.
  pdpk1b indirectly activates akt3a group.

Genes
  mylka (138591997): myosin-light-chain kinase [K00907; EC 2.7.11.18]
  138593908: myosin-light-chain kinase [K00907; EC 2.7.11.18]
  mylk5 (138603164): myosin-light-chain kinase [K00907; EC 2.7.11.18]
  mylk4b (138607704): myosin-light-chain kinase [K00907; EC 2.7.11.18]
  mylk4a (138611635): myosin-light-chain kinase [K00907; EC 2.7.11.18]
  pik3cd (138589528): phosphatidylinositol 4,5-bisphosphate 3-kinase catalytic subunit delta isoform [K00922; EC 2.7.1.153]
  138600565: phosphatidylinositol 4,5-bisphosphate 3-kinase catalytic subunit alpha isoform [K00922; EC 2.7.1.153]
  plcg1 (138589473): phosphatidylinositol phospholipase C, gamma-1 [K01116; EC 3.1.4.11]
  138607668: phosphatidylinositol phospholipase C, gamma-1 [K01116; EC 3.1.4.11]
  ctnnb1 (138583625): catenin beta 1 [K02105]
  138608347: catenin beta 1 [K02105]
  pik3r1 (138601791): phosphoinositide-3-kinase regulatory subunit alpha/beta/delta [K02649]
  138607241: phosphoinositide-3-kinase regulatory subunit alpha/beta/delta [K02649]
  pik3r3b (138607254): phosphoinositide-3-kinase regulatory subunit alpha/beta/delta [K02649]
  138609862: phosphoinositide-3-kinase regulatory subunit alpha/beta/delta [K02649]
  pik3r2 (138611320): phosphoinositide-3-kinase regulatory subunit alpha/beta/delta [K02649]
  138611450: phosphoinositide-3-kinase regulatory subunit alpha/beta/delta [K02649]
  prkcaa (138594201): classical protein kinase C alpha type [K02677; EC 2.7.11.13]
  prkcab (138602526): classical protein kinase C alpha type [K02677; EC 2.7.11.13]
  gsk3ba (138592134): glycogen synthase kinase 3 beta [K03083; EC 2.7.11.26]
  inpp5d (138607345): phosphatidylinositol-3,4,5-trisphosphate 5-phosphatase 1 [K03084; EC 3.1.3.86]
  traf6 (138592086): TNF receptor-associated factor 6 [K03175; EC 2.3.2.27]
  138600879: fibrinogen alpha chain-like [K03903]
  fgb (138600880): (RefSeq) fibrinogen beta chain [K03904]
  fgg (138594577): (RefSeq) fibrinogen gamma chain [K03905]
  138595814: partitioning defective protein 3 [K04237]
  pard3ab (138611201): partitioning defective protein 3 [K04237]
  138609920: Ras GTPase-activating protein 1 [K04352]
  rap1aa (138589533): (RefSeq) RAP1A, member of RAS oncogene family a [K04353]
  138605369: ras-related protein Rap-1A [K04353]
  fgfr1b (138601753): fibroblast growth factor receptor 1 [K04362; EC 2.7.10.1]
  fgfr1a (138610862): fibroblast growth factor receptor 1 [K04362; EC 2.7.10.1]
  grb2b (138604080): growth factor receptor-bound protein 2 [K04364]
  map2k1 (138612461): mitogen-activated protein kinase kinase 1 [K04368; EC 2.7.12.2]
  map2k2a (138607410): mitogen-activated protein kinase kinase 2 [K04369; EC 2.7.12.2]
  map2k2b (138611325): mitogen-activated protein kinase kinase 2 [K04369; EC 2.7.12.2]
  mapk3 (138603122): (RefSeq) mitogen-activated protein kinase 3 [K04371; EC 2.7.11.24]
  mapk1 (138609673): (RefSeq) mitogen-activated protein kinase 1 [K04371; EC 2.7.11.24]
  138593112: ras-related C3 botulinum toxin substrate 1 [K04392]
  rac1b (138603096): (RefSeq) ras-related C3 botulinum toxin substrate 1b [K04392]
  cdc42l (138583595): (RefSeq) cell division cycle 42, like [K04393]
  138589701: cell division control protein 42 homolog isoform X1 [K04393]
  138606272: cell division control protein 42 homolog isoform X1 [K04393]
  138609504: cell division control protein 42 homolog [K04393]
  pak1 (138596756): p21-activated kinase 1 [K04409; EC 2.7.11.1]
  138590981: p21-activated kinase 2 [K04410; EC 2.7.11.1]
  pak2b (138607478): p21-activated kinase 2 [K04410; EC 2.7.11.1]
  mapk8a (138588293): mitogen-activated protein kinase 8/9/10 (c-Jun N-terminal kinase) [K04440; EC 2.7.11.24]
  mapk8b (138593647): mitogen-activated protein kinase 8/9/10 (c-Jun N-terminal kinase) [K04440; EC 2.7.11.24]
  mapk9 (138598620): mitogen-activated protein kinase 8/9/10 (c-Jun N-terminal kinase) [K04440; EC 2.7.11.24]
  mapk10 (138601939): mitogen-activated protein kinase 8/9/10 (c-Jun N-terminal kinase) [K04440; EC 2.7.11.24]
  mapk13 (138589314): p38 MAP kinase [K04441; EC 2.7.11.24]
  138589999: p38 MAP kinase [K04441; EC 2.7.11.24]
  mapk14a (138590001): p38 MAP kinase [K04441; EC 2.7.11.24]
  mapk12b (138599193): p38 MAP kinase [K04441; EC 2.7.11.24]
  mapk11 (138599424): p38 MAP kinase [K04441; EC 2.7.11.24]
  mapk14b (138605666): p38 MAP kinase [K04441; EC 2.7.11.24]
  mapk12a (138612544): p38 MAP kinase [K04441; EC 2.7.11.24]
  akt3a (138588139): RAC serine/threonine-protein kinase [K04456; EC 2.7.11.1]
  akt1 (138590886): RAC serine/threonine-protein kinase [K04456; EC 2.7.11.1]
  akt3b (138595325): RAC serine/threonine-protein kinase [K04456; EC 2.7.11.1]
  138595551: RAC serine/threonine-protein kinase [K04456; EC 2.7.11.1]
  akt2 (138596768): RAC serine/threonine-protein kinase [K04456; EC 2.7.11.1]
  138589621: rho-related GTP-binding protein RhoA-C-like [K04513]
  rhoab (138590096): (RefSeq) rho-related GTP-binding protein RhoA-B [K04513]
  rhoaa (138590184): (RefSeq) rho-related GTP-binding protein RhoA-A [K04513]
  138590252: rho-related GTP-binding protein RhoA-D [K04513]
  138606217: rho-related GTP-binding protein RhoA-D-like [K04513]
  138606426: transforming protein RhoA [K04513]
  138592647: amyloid-beta A4 protein isoform X1 [K04520]
  appa (138603706): (RefSeq) amyloid beta (A4) precursor protein a isoform X1 [K04520]
  il1rap (138597223): interleukin-1 receptor accessory protein [K04723]
  scn8aa (138589288): voltage-gated sodium channel type VIII alpha [K04840]
  scn8ab (138605365): voltage-gated sodium channel type VIII alpha [K04840]
  kcna1b (138599259): potassium voltage-gated channel Shaker-related subfamily A member 1 [K04874]
  138612765: potassium voltage-gated channel Shaker-related subfamily A member 1 [K04874]
  kcna2b (138589514): potassium voltage-gated channel Shaker-related subfamily A member 2 [K04875]
  138605619: potassium voltage-gated channel Shaker-related subfamily A member 2 [K04875]
  kcna4 (138609898): potassium voltage-gated channel Shaker-related subfamily A member 4 [K04877]
  138599379: shaker-related potassium channel tsha2-like [K04879]
  kcnq3 (138611324): potassium voltage-gated channel KQT-like subfamily member 3 [K04928]
  trpc6a (138596787): transient receptor potential cation channel subfamily C member 6 [K04969]
  trpc6b (138596879): transient receptor potential cation channel subfamily C member 6 [K04969]
  kdr (138606974): kinase insert domain protein receptor [K05098; EC 2.7.10.1]
  ntrk3b (138585357): neurotrophic tyrosine kinase, receptor type 3 [K05101; EC 2.7.10.1]
  138613370: neurotrophic tyrosine kinase, receptor type 3 [K05101; EC 2.7.10.1]
  il1rapl1a (138592476): interleukin 1 receptor accessory protein-like [K05170]
  il1rapl2 (138598042): interleukin 1 receptor accessory protein-like [K05170]
  138603388: interleukin 1 receptor accessory protein-like [K05170]
  138596691: CD276 antigen-like [K05413]
  138597437: uncharacterized protein [K05413]
  138584346: BAI1-associated protein 2 [K05627]
  baiap2b (138593127): BAI1-associated protein 2 [K05627]
  138602863: BAI1-associated protein 2 [K05627]
  magi2a (138599234): atrophin-1 interacting protein 1 [K05629]
  138589276: atrophin-1 interacting protein 3 (BAI1-associated protein 1) [K05631]
  magi1b (138606604): atrophin-1 interacting protein 3 (BAI1-associated protein 1) [K05631]
  cdh1 (138588314): cadherin 1, type 1, E-cadherin [K05689]
  138612775: cadherin 1, type 1, E-cadherin [K05689]
  actb1 (138594238): (RefSeq) actin, cytoplasmic 1 [K05692]
  actb2 (138603993): (RefSeq) actin, cytoplasmic 2 [K05692]
  138609765: actin, non-muscle 6.2 [K05692]
  ptprfa (138607351): receptor-type tyrosine-protein phosphatase F [K05695; EC 3.1.3.48]
  138611277: receptor-type tyrosine-protein phosphatase F [K05695; EC 3.1.3.48]
  ptpn6 (138584046): tyrosine-protein phosphatase non-receptor type 6 [K05697; EC 3.1.3.48]
  actn1 (138591737): (RefSeq) alpha-actinin-1 isoform X1 [K05699]
  actn4 (138597126): (RefSeq) alpha-actinin-4 isoform X1 [K05699]
  138588697: vinculin-like isoform X1 [K05700]
  138593579: vinculin [K05700]
  afdna (138585085): afadin [K05702]
  138591162: afadin [K05702]
  fynb (138585193): tyrosine-protein kinase Fyn [K05703; EC 2.7.10.2]
  fyna (138590837): tyrosine-protein kinase Fyn [K05703; EC 2.7.10.2]
  src (138589258): tyrosine-protein kinase Src [K05704; EC 2.7.10.2]
  138605336: tyrosine-protein kinase Src [K05704; EC 2.7.10.2]
  138604853: integrin alpha-L [K05718]
  itgb1a (138595672): (RefSeq) integrin beta-1a isoform X1 [K05719]
  138611219: integrin beta-1-like [K05719]
  138583691: focal adhesion kinase 1 [K05725; EC 2.7.10.2]
  ptk2aa (138608559): focal adhesion kinase 1 [K05725; EC 2.7.10.2]
  bcar1 (138612882): breast cancer anti-estrogen resistance 1 [K05726]
  138590196: tyrosine-protein kinase CSK [K05728; EC 2.7.10.4]
  138613309: tyrosine-protein kinase CSK-like [K05728; EC 2.7.10.4]
  138595101: p21-activated kinase 3 [K05733; EC 2.7.11.1]
  pak6b (138585157): p21-activated kinase 6 [K05735; EC 2.7.11.1]
  138591053: p21-activated kinase 6 [K05735; EC 2.7.11.1]
  pak5 (138585004): p21-activated kinase 5 [K05736; EC 2.7.11.1]
  git1 (138596764): G protein-coupled receptor kinase interactor 1 [K05737]
  arpc5b (138607006): actin related protein 2/3 complex, subunit 5 [K05754]
  138611499: actin related protein 2/3 complex, subunit 5 [K05754]
  138605768: actin related protein 2/3 complex, subunit 4 [K05755]
  arpc4 (138605869): actin related protein 2/3 complex, subunit 4 [K05755]
  arpc3 (138601996): actin related protein 2/3 complex, subunit 3 [K05756]
  arpc1a (138594719): actin related protein 2/3 complex, subunit 1A/1B [K05757]
  arpc1b (138594744): actin related protein 2/3 complex, subunit 1A/1B [K05757]
  138603113: actin related protein 2/3 complex, subunit 1A/1B [K05757]
  arpc2 (138603643): actin related protein 2/3 complex, subunit 2 [K05758]
  138592228: radixin [K05762]
  138603357: radixin-like [K05762]
  msna (138595660): (RefSeq) moesin a [K05763]
  138598007: moesin-like isoform X1 [K05763]
  lyn (138611067): tyrosine-protein kinase Lyn [K05854; EC 2.7.10.2]
  lck (138590851): lymphocyte cell-specific protein tyrosine kinase [K05856; EC 2.7.10.2]
  plcg2 (138613484): phosphatidylinositol phospholipase C, gamma-2 [K05859; EC 3.1.4.11]
  prkci (138611648): atypical protein kinase C iota type [K06069; EC 2.7.11.13]
  138592446: poliovirus receptor-related protein 1 [K06081]
  138592678: poliovirus receptor-related protein 1 [K06081]
  nectin1b (138596809): poliovirus receptor-related protein 1 [K06081]
  nectin1a (138602809): poliovirus receptor-related protein 1 [K06081]
  138587334: F-box protein 20 [K06084]
  lmo7a (138592129): F-box protein 20 [K06084]
  138594520: synovial sarcoma, X breakpoint 2 interacting protein [K06085]
  138607986: synovial sarcoma, X breakpoint 2 interacting protein [K06085]
  ssx2ipa (138611836): synovial sarcoma, X breakpoint 2 interacting protein [K06085]
  138588142: sorbin and SH3 domain containing protein 1 [K06086]
  f11r.1 (138599446): junctional adhesion molecule 1 [K06089]
  pard6b (138590401): partitioning defective protein 6 [K06093]
  pard6gb (138608762): partitioning defective protein 6 [K06093]
  pard6a (138612913): partitioning defective protein 6 [K06093]
  tjp2a (138605073): tight junction protein 2 [K06098]
  138608253: peripheral plasma membrane protein CASK isoform X1 [K06103; EC 2.7.11.1]
  sptan1 (138605104): spectrin alpha, non-erythrocytic (fodrin) [K06114]
  138588307: spectrin beta chain, non-erythrocytic 1-like isoform X1 [K06115]
  sptbn5 (138591428): spectrin beta chain, non-erythrocytic 5 [K06115]
  138594892: spectrin beta chain, non-erythrocytic 1 isoform X1 [K06115]
  138597520: spectrin beta chain, non-erythrocytic 4 [K06115]
  sptbn4a (138602385): spectrin beta chain, non-erythrocytic 4 [K06115]
  pdpk1b (138593556): 3-phosphoinositide dependent protein kinase-1 [K06276; EC 2.7.11.1]
  138603680: T-cell surface antigen CD2-like [K06449]
  138613053: T-cell surface antigen CD2-like [K06449]
  itgam.3 (138593346): integrin alpha-M [K06461]
  itgb2 (138608233): (RefSeq) integrin beta-2 isoform X1 [K06464]
  itga4 (138592227): (RefSeq) integrin alpha-4 [K06483]
  itga5 (138589516): (RefSeq) integrin alpha-5 [K06484]
  138605484: integrin alpha-5-like [K06484]
  138593509: LOW QUALITY PROTEIN: integrin beta-3-like [K06493]
  138604098: integrin beta-3-like [K06493]
  138594408: uncharacterized protein [K06511]
  138594409: uncharacterized protein [K06511]
  138594410: uncharacterized protein [K06511]
  138594564: uncharacterized protein [K06511]
  138604897: uncharacterized protein [K06511]
  138583686: poliovirus receptor-related protein 2 [K06531]
  138589303: L1 cell adhesion molecule [K06550]
  l1cama (138589544): L1 cell adhesion molecule [K06550]
  138593086: C-type lectin domain family 4 member L/M [K06563]
  nectin3a (138597506): poliovirus receptor-related protein 3 [K06592]
  nectin3b (138602455): poliovirus receptor-related protein 3 [K06592]
  nectin4a (138600655): poliovirus receptor-related 4 [K06593]
  nectin4b (138611483): poliovirus receptor-related 4 [K06593]
  abl1 (138601913): abelson tyrosine-protein kinase 1 [K06619; EC 2.7.10.2]
  nrp1a (138595761): neuropilin 1 [K06724]
  138611307: neuropilin 1 [K06724]
  jam2b (138592727): junctional adhesion molecule 2 [K06735]
  jam2a (138603471): junctional adhesion molecule 2 [K06735]
  138607047: cadherin 2, type 1, N-cadherin [K06736]
  cdh2 (138611262): cadherin 2, type 1, N-cadherin [K06736]
  robo1 (138596677): roundabout, axon guidance receptor 1 [K06753]
  138605613: roundabout, axon guidance receptor 1 [K06753]
  138595835: roundabout homolog 2-like [K06754]
  robo2 (138596704): (RefSeq) roundabout homolog 2 [K06754]
  robo3 (138595573): roundabout, axon guidance receptor 3 [K06755]
  nfascb (138590275): neurofascin [K06757]
  nfasca (138605809): neurofascin [K06757]
  cntn1b (138599312): contactin 1 [K06759]
  138612561: contactin 1 [K06759]
  dcc (138605118): deleted in colorectal carcinoma [K06765]
  mpz (138611077): myelin protein zero [K06770]
  mag (138584467): myelin associated glycoprotein [K06771]
  138584628: myelin associated glycoprotein [K06771]
  ptprdb (138594281): receptor-type tyrosine-protein phosphatase delta [K06777; EC 3.1.3.48]
  138600380: receptor-type tyrosine-protein phosphatase delta [K06777; EC 3.1.3.48]
  ptprsa (138606985): receptor-type tyrosine-protein phosphatase S [K06778; EC 3.1.3.48]
  138611396: receptor-type tyrosine-protein phosphatase S [K06778; EC 3.1.3.48]
  cadm3 (138611100): cell adhesion molecule 3 [K06780]
  138598341: cell adhesion molecule 1-like isoform X1 [K06781]
  cadm2a (138596674): cell adhesion molecule 2 [K06782]
  cadm2b (138596868): cell adhesion molecule 2 [K06782]
  cadm4 (138583905): cell adhesion molecule 4 [K06783]
  robo4 (138600694): roundabout, axon guidance receptor 4 [K06784]
  138595092: junctional adhesion molecule 3 [K06785]
  jam3a (138597125): junctional adhesion molecule 3 [K06785]
  igsf5b (138597449): junctional adhesion molecule 4 [K06786]
  igsf5a (138601394): junctional adhesion molecule 4 [K06786]
  esamb (138597464): endothelial cell adhesion molecule [K06787]
  esama (138604358): endothelial cell adhesion molecule [K06787]
  cxadr (138604965): coxsackievirus and adenovirus receptor [K06788]
  138605027: coxsackievirus and adenovirus receptor [K06788]
  vsig8b (138610443): coxsackievirus and adenovirus receptor [K06788]
  clmpb (138597296): adipocyte-specific adhesion molecule [K06789]
  138599846: adipocyte-specific adhesion molecule [K06789]
  plxna2 (138589261): plexin A [K06820]
  138590044: plexin A [K06820]
  plxna4 (138599187): plexin A [K06820]
  138605325: plexin A [K06820]
  plxna1b (138606524): plexin A [K06820]
  138608204: plexin A [K06820]
  slit1a (138588214): slit 1 [K06838]
  138594311: slit 1 [K06838]
  slit2 (138594537): slit 2 [K06839]
  ntn2 (138593975): netrin 1 [K06843]
  ntn1a (138594470): netrin 1 [K06843]
  ntn5 (138600733): netrin 1 [K06843]
  ntn1b (138604430): netrin 1 [K06843]
  foxo1a (138597147): (RefSeq) forkhead box protein O1-A [K07201]
  138598088: forkhead box protein O1-A-like [K07201]
  ptpn11b (138589995): tyrosine-protein phosphatase non-receptor type 11 [K07293; EC 3.1.3.48]
  ptpn11a (138601822): tyrosine-protein phosphatase non-receptor type 11 [K07293; EC 3.1.3.48]
  lcp2b (138597841): lymphocyte cytosolic protein 2 [K07361]
  lcp2a (138602360): lymphocyte cytosolic protein 2 [K07361]
  nck1b (138595919): NCK adaptor protein 1 [K07365]
  tuba1c (138589318): (RefSeq) tubulin alpha-1C chain [K07374]
  138589319: tubulin alpha-1C chain-like [K07374]
  138589328: tubulin alpha-1B chain [K07374]
  138589329: tubulin alpha-1A chain-like [K07374]
  tuba5 (138589511): (RefSeq) tubulin alpha 5 [K07374]
  138589882: tubulin alpha-1C chain-like [K07374]
  138592008: tubulin alpha chain-like [K07374]
  138592062: tubulin alpha chain [K07374]
  138592155: tubulin alpha chain-like [K07374]
  138603316: tubulin alpha chain-like [K07374]
  138603367: tubulin alpha-1D chain-like [K07374]
  138603369: tubulin alpha-1A chain-like [K07374]
  138603486: tubulin alpha-1C chain-like [K07374]
  tubb5 (138584576): (RefSeq) tubulin beta-5 chain [K07375]
  138590818: tubulin beta-4B chain-like [K07375]
  138595421: tubulin beta-4B chain-like [K07375]
  tubb6 (138595730): (RefSeq) tubulin, beta 6 class V isoform X1 [K07375]
  tubb4bl (138602535): (RefSeq) tubulin beta-4B chain [K07375]
  tubb1 (138605422): (RefSeq) tubulin beta-1 chain [K07375]
  138608344: tubulin beta chain-like isoform X1 [K07375]
  tubb2b (138609694): (RefSeq) tubulin beta-2b chain [K07375]
  138611348: tubulin beta-2A chain isoform X1 [K07375]
  138592182: neuroligin [K07378]
  nlgn2b (138595276): neuroligin [K07378]
  nlgn3b (138596553): neuroligin [K07378]
  nlgn3a (138597991): neuroligin [K07378]
  nlgn2a (138600383): neuroligin [K07378]
  nlgn4xa (138603346): neuroligin [K07378]
  nlgn1 (138606981): neuroligin [K07378]
  cntnap1 (138603080): contactin associated protein 1 [K07379]
  cntnap2a (138595649): contactin associated protein-like 2 [K07380]
  138611116: contactin associated protein-like 2 [K07380]
  unc5b (138588773): netrin receptor unc-5 [K07521]
  unc5a (138598185): netrin receptor unc-5 [K07521]
  unc5da (138602075): netrin receptor unc-5 [K07521]
  unc5cb (138602350): netrin receptor unc-5 [K07521]
  unc5db (138610196): netrin receptor unc-5 [K07521]
  138610285: netrin receptor unc-5 [K07521]
  lrrc4cb (138588143): netrin-G1 ligand [K07523]
  138613527: netrin-G1 ligand [K07523]
  138599192: ras-related protein Rap-1b [K07836]
  arf6a (138585440): (RefSeq) ADP-ribosylation factor 6a [K07941]
  arf6b (138590832): (RefSeq) ADP-ribosylation factor 6b [K07941]
  138596288: SH2 domain-containing protein 1B [K07989]
  ezra (138590910): (RefSeq) ezrin a [K08007]
  ezrb (138613678): (RefSeq) ezrin b [K08007]
  rapgef2b (138597763): Rap guanine nucleotide exchange factor 2 [K08018]
  138597864: Rap guanine nucleotide exchange factor 6 [K08020]
  138599842: receptor-type tyrosine-protein phosphatase zeta [K08114; EC 3.1.3.48]
  ptprz1a (138612514): receptor-type tyrosine-protein phosphatase zeta [K08114; EC 3.1.3.48]
  triob (138584649): triple functional domain protein [K08810; EC 2.7.11.1]
  138608714: triple functional domain protein [K08810; EC 2.7.11.1]
  ank2b (138600402): ankyrin-2 [K09255]
  myh11a (138594357): (RefSeq) myosin-11a isoform X1 [K10352]
  myh10 (138594473): (RefSeq) myosin-10 [K10352]
  138594498: myosin-9-like [K10352]
  138604016: myosin-9-like isoform X1 [K10352]
  138604076: myosin-10-like [K10352]
  138604284: myosin-11-like isoform X1 [K10352]
  dynll2a (138596830): dynein light chain LC8-type [K10418]
  dynll2b (138600705): dynein light chain LC8-type [K10418]
  dynll1 (138609909): dynein light chain LC8-type [K10418]
  138589269: myosin light polypeptide 6 isoform X1 [K12751]
  myl6 (138605500): (RefSeq) myosin light polypeptide 6 [K12751]
  myl9b (138605563): (RefSeq) myosin regulatory light polypeptide 9b [K12755]
  myl12.1 (138595673): (RefSeq) myosin, light chain 12, genome duplicate 1 [K12757]
  myl12.2 (138611128): (RefSeq) myosin, light chain 12, genome duplicate 2 isoform X1 [K12757]
  cd2ap (138585058): (RefSeq) CD2-associated protein isoform X1 [K13738]
  rims1a (138588324): regulating synaptic membrane exocytosis protein 1 [K15291]
  138605003: regulating synaptic membrane exocytosis protein 1 [K15291]
  lrfn5a (138591458): leucine-rich repeat and fibronectin type-III domain-containing protein 5 [K16358]
  lrfn5b (138613054): leucine-rich repeat and fibronectin type-III domain-containing protein 5 [K16358]
  lrrc4bb (138593388): netrin-G3 ligand [K16360]
  lrrc4ba (138604458): netrin-G3 ligand [K16360]
  138604997: cytotoxic and regulatory T-cell molecule [K16361]
  gldn (138611508): gliomedin [K16364]
  iqgap1 (138606794): (RefSeq) ras GTPase-activating-like protein IQGAP1 isoform X1 [K16848]
  138588268: actin-related protein 2-B-like [K17260]
  actr2a (138594271): (RefSeq) actin-related protein 2-A [K17260]
  138600571: actin-related protein 2 [K17260]
  138583589: myelin basic protein-like [K17269]
  138583590: myelin basic protein-like isoform X1 [K17269]
  mbpa (138609369): (RefSeq) myelin basic protein isoform X1 [K17269]
  prkcq (138599355): novel protein kinase C theta type [K18052; EC 2.7.11.13]
  nphs2 (138607763): (RefSeq) podocin [K18268]
  138592301: actin-related protein 3-like [K18584]
  actr3b (138595727): (RefSeq) actin-related protein 3B isoform X1 [K18584]
  138603611: actin-related protein 3 [K18584]
  pmp22b (138593496): peripheral myelin protein 22 [K19289]
  pmp22a (138602794): peripheral myelin protein 22 [K19289]
  prkcba (138594849): classical protein kinase C beta type [K19662; EC 2.7.11.13]
  138604128: classical protein kinase C beta type [K19662; EC 2.7.11.13]
  prkcg (138583584): classical protein kinase C gamma type [K19663; EC 2.7.11.13]
  138583936: metastasis suppressor protein 1 [K20128]
  mtss2b (138594862): metastasis suppressor protein 1 [K20128]
  mtss1 (138605622): metastasis suppressor protein 1 [K20128]
  138608495: metastasis suppressor protein 1 [K20128]
  mtss1la (138612533): metastasis suppressor protein 1 [K20128]
  dok2 (138610766): docking protein 2 [K20234]
  138589644: glutamate receptor-interacting protein [K20251]
  grip1 (138599344): glutamate receptor-interacting protein [K20251]
  grip2b (138605766): glutamate receptor-interacting protein [K20251]
  caskin1 (138602493): caskin-1 [K21952]
  waslb (138599553): neural Wiskott-Aldrich syndrome protein [K23612]
  wasla (138613475): neural Wiskott-Aldrich syndrome protein [K23612]
  sptbn2 (138597579): spectrin beta, non-erythrocytic 2 [K23932]
  138589201: band 4.1-like protein 1/2/3 [K23961]
  138595609: band 4.1-like protein 1/2/3 [K23961]
  138606300: band 4.1-like protein 1/2/3 [K23961]
  epb41l3b (138612072): band 4.1-like protein 1/2/3 [K23961]
  epb41l2 (138612752): band 4.1-like protein 1/2/3 [K23961]
  138593192: MAGUK p55 subfamily member 3 [K24049]
  mpp3a (138604234): MAGUK p55 subfamily member 3 [K24049]
  nphs1 (138584695): nephrin [K24496]
  138603650: SLIT and NTRK-like protein 1 [K25832]
  slitrk2 (138598669): SLIT and NTRK-like protein 2 [K25833]
  138591727: SLIT and NTRK-like protein 3 [K25834]
  slitrk3a (138597177): SLIT and NTRK-like protein 3 [K25834]
  slitrk5b (138592497): SLIT and NTRK-like protein 5 [K25836]
  slitrk5 (138603623): SLIT and NTRK-like protein 5 [K25836]
  slitrk6 (138603667): SLIT and NTRK-like protein 6 [K25837]
  ppfia1 (138586582): liprin-alpha [K26226]
  138593822: liprin-alpha [K26226]
  ppfia2 (138599605): liprin-alpha [K26226]
  ppfia3 (138604015): liprin-alpha [K26226]
  ppfia4 (138606558): liprin-alpha [K26226]
  pals2a (138583877): MAGUK p55 subfamily member 6 [K28619]
  pals2b (138608485): MAGUK p55 subfamily member 6 [K28619]
